Glycine biosynthesis in Metabacillus lacus

Class: Amino-acid biosynthesis. Proteins placed by automatic annotation (unreviewed entries).

Sub-pathway: glycine from L-serine
Step 1 of 1: glycine hydroxymethyltransferase (EC 2.1.2.1). Genes: glyA (GJU40_02675, A0A7X2IWG0)
  (6R)-5,10-methylene-5,6,7,8-tetrahydrofolate + glycine + H2O = (6S)-5,6,7,8-tetrahydrofolate + L-serine [RHEA:15481]
